Transferases: acyltransferases (EC 2.3) in the metabolic network bigg_iCN900 of Clostridioides difficile (strain 630) (Peptoclostridium difficile)

- Glutathione hydralase (periplasmic) (GTHRDH_syn): L-cysteinylglycine + L-glutamate <=> glutathione + H2O [cytoplasm]. Genes: CD630_15340. EC 2.3.2.2, 3.4.19.13
- Homoserine O trans acetylase (HSERTA): acetyl-CoA + L-homoserine => CoA + O Acetyl L homoserine [cytoplasm]. EC 2.3.1.31
- Phosphate butyryltransferase (PBUTT): butanoyl-CoA + phosphate => CoA + butanoyl phosphate [cytoplasm]. Genes: CD630_24250 or CD630_07150 or CD630_01120. EC 2.3.1.19
- Glycine C-acetyltransferase (GLYAT): acetyl-CoA + glycine <=> (2S)-2-amino-3-oxobutanoate + CoA [cytoplasm]. EC 2.3.1.29
- Homoserine O-succinyltransferase (HSST): succinyl-CoA + L-homoserine => CoA + O-succinyl-L-homoserine [cytoplasm]. Genes: CD630_18260. EC 2.3.1.46
- 2-isopropylmalate synthase (IPPS): acetyl-CoA + 3-methyl-2-oxobutanoate + H2O => CoA + H(+) + (2S)-2-isopropylmalate [cytoplasm]. Genes: CD630_09890. EC 2.3.3.13
- 2-Oxobutanoate formate lyase (OBTFL): propanoyl-CoA + formate <=> CoA + 2-oxobutanoate [cytoplasm]. Genes: CD630_32820 or CD630_07590 or CD630_11200. EC 2.3.1.54
- Pyruvate formate lyase (PFL): CoA + pyruvate => acetyl-CoA + formate [cytoplasm]. Genes: CD630_32820 or CD630_07590 or CD630_11200. EC 2.3.1.54
- Phosphotransacetylase (PTAr): acetyl-CoA + phosphate <=> CoA + acetyl phosphate [cytoplasm]. EC 2.3.1.8
- Putrescine acetyltransferase (PTRCAT1): acetyl-CoA + putrescine <=> N-acetylputrescine + CoA + H(+) [cytoplasm]. Genes: CD630_12120. EC 2.3.1.57
- Serine O-acetyltransferase (SERAT): acetyl-CoA + L-serine => CoA + O-acetyl-L-serine [cytoplasm]. Genes: CD630_15950. EC 2.3.1.30
- Spermidine acetyltransferase (N8) (SPMDAT2): acetyl-CoA + spermidine <=> CoA + N(8)-acetylspermidine + H(+) [cytoplasm]. Genes: CD630_12120. EC 2.3.1.57
- Maltose O-acetyltransferase (MALTATr): acetyl-CoA + D-maltose => CoA + 1-O-acetylmaltose [cytoplasm]. Genes: CD630_08720. EC 2.3.1.79
- 2-Methylacetyl-CoA thiolase (MACCOAT): 2-methyl-3-oxobutanoyl-CoA + CoA => acetyl-CoA + propanoyl-CoA [cytoplasm]. Genes: CD630_26760 or CD630_10590. EC 2.3.1.9
- ALAS (ALAS): succinyl-CoA + H(+) + glycine <=> CoA + CO2 + 5-aminolevulinate [cytoplasm]. EC 2.3.1.37
- Citrate synthase (CS): acetyl-CoA + oxaloacetate + H2O => citrate + CoA + H(+) [cytoplasm]. EC 2.3.3.16, 2.3.3.1
- Ornithine transacetylase (ORNTAC): L-glutamate + N(2)-acetyl-L-ornithine => N-acetyl-L-glutamate + L-ornithine [cytoplasm]. Genes: CD630_20330. EC 2.3.1.35
- Glucosamine-1-phosphate N-acetyltransferase (G1PACT): acetyl-CoA + alpha-D-glucosamine 1-phosphate => CoA + N-acetyl-alpha-D-glucosamine 1-phosphate + H(+) [cytoplasm]. Genes: CD630_35150. EC 2.3.1.157
- AACT (AACT): acetyl-CoA + 2-oxoglutarate + H2O <=> CoA + (2R)-homocitrate + H(+) [cytoplasm]. Genes: CD630_08320. EC 2.3.3.14
- amino-acid N-acetyltransferase (ACGS_copy1/ACGS_copy2): acetyl-CoA + L-glutamate => CoA + N-acetyl-L-glutamate + H(+) [cytoplasm]. Genes: CD630_20330. EC 2.3.1.1
